L-serine biosynthesis in Hordeum vulgare subsp. vulgare

Class: Amino-acid biosynthesis. Proteins placed by automatic annotation (unreviewed entries).

Sub-pathway: L-serine from 3-phospho-D-glycerate
Step 1 of 3: phosphoglycerate dehydrogenase (EC 1.1.1.95). Genes: F2D807, F2DG93, F2DUL4
  (2R)-3-phosphoglycerate + NAD(+) = 3-phosphooxypyruvate + NADH + H(+) [RHEA:12641]
Step 2 of 3: phosphoserine transaminase (EC 2.6.1.52). Genes: LOC123449487 (A0A8I6Y9K9)
  O-phospho-L-serine + 2-oxoglutarate = 3-phosphooxypyruvate + L-glutamate [RHEA:14329]
  4-(phosphooxy)-L-threonine + 2-oxoglutarate = (R)-3-hydroxy-2-oxo-4-phosphooxybutanoate + L-glutamate [RHEA:16573]
Step 3 of 3: phosphoserine phosphatase (EC 3.1.3.3). Genes: F2D8E1, F2E1Z4, LOC123425098 (A0A8I6XAU7), LOC123409624 (A0A8I6YT51)
  O-phospho-L-serine + H2O = L-serine + phosphate [RHEA:21208]

Not placed at a step:
Other members. Genes: LOC123428120 (A0A8I6XJJ4), LOC123408590 (A0A8I6YS42), LOC123439600 (A0A8I7B143)
